MapMan bin: Protein biosynthesis > ribosome biogenesis > large ribosomal subunit (LSU) > LSU processome > pre-60S ribosomal subunit nuclear export > ATP-dependent export factor (MDN1)
Species: Erigeron canadensis
Database: MapMan bin assignment (PLAZA 5.0)
Identifier: 17.1.2.2.2.4
Parent bin: Protein biosynthesis > ribosome biogenesis > large ribosomal subunit (LSU) > LSU processome > pre-60S ribosomal subunit nuclear export

Genes assigned to this bin (2):
- ECA232G3855
- ECA232G4141
